Menaquinone biosynthesis in Robbsia andropogonis

Class: Quinol/quinone metabolism. Proteins placed by automatic annotation (unreviewed entries).

Sub-pathway: menaquinol from 1,4-dihydroxy-2-naphthoate
Step 2 of 2: demethylmenaquinone methyltransferase (EC 2.1.1.163); 2-methoxy-6-polyprenyl-1,4-benzoquinol methylase (EC 2.1.1.201). Genes: ubiE (WM40_00660, A0A0F5K4Z8)
  a 2-demethylmenaquinol + S-adenosyl-L-methionine = a menaquinol + S-adenosyl-L-homocysteine + H(+) [RHEA:42640]
  a 2-methoxy-6-(all-trans-polyprenyl)benzene-1,4-diol + S-adenosyl-L-methionine = a 5-methoxy-2-methyl-3-(all-trans-polyprenyl)benzene-1,4-diol + S-adenosyl-L-homocysteine + H(+) [RHEA:28286]

Not placed at a step:
Member: 2-succinyl-5-enolpyruvyl-6-hydroxy-3-cyclohexene-1-carboxylic-acid synthase (EC 2.2.1.9). Genes: menD (WM40_15495, A0A0F5JYM3)
  isochorismate + 2-oxoglutarate + H(+) = 5-enolpyruvoyl-6-hydroxy-2-succinyl-cyclohex-3-ene-1-carboxylate + CO2 [RHEA:25593]
